A KEGG organism pathway
Organism: Neoundibacterium parvum (Prokaryotes > Bacteria > Betaproteobacteria > Neoundibacterium)
Genes are placed on KEGG's reference pathway by orthology. The organism may not use every step.

## Interactions and regulation (reference wiring, genes placed by orthology)
* Key: -> activation, -| inhibition, => induced expression, =| repressed expression, --- binding, -+- dissociation, ..> indirect effect, -/- lost interaction, ... state change.
* EJN92_02795 [acrA] group (EJN92_02795 [acrA], EJN92_04055 [acrA], EJN92_04185 [acrA], EJN92_05595 [acrA], EJN92_06105 [acrA], EJN92_06195 [acrA], EJN92_06285 [acrA], EJN92_16235 [acrA]) --- EJN92_02790 [acrB] group (EJN92_02790 [acrB], EJN92_04050 [acrB], EJN92_04180 [acrB], EJN92_05600 [acrB], EJN92_06100 [acrB], EJN92_06200 [acrB], EJN92_06290 [acrB], EJN92_16240 [acrB])
* the complex of EJN92_02795 [acrA] group + EJN92_02790 [acrB] group --- EJN92_00785 [tolC]/EJN92_03935 [tolC]/EJN92_04165 [tolC]
* EJN92_17540 [lpxA] -> KDO2-lipid A

## Genes
* EJN92_17365: glycosyltransferase [K10012; EC 2.4.2.53]
* EJN92_17350: xylanase [K13014; EC 3.5.1.-]
* EJN92_03485: N-acetylmuramoyl-L-alanine amidase [K01448; EC 3.5.1.28]
* EJN92_09750: serine protease [K04771; EC 3.4.21.107]
* EJN92_18035: DegQ family serine endoprotease [K04771; EC 3.4.21.107]
* EJN92_08380: thiol:disulfide interchange protein DsbA/DsbL [K03673; EC 1.8.4.15]
* EJN92_02795: efflux RND transporter periplasmic adaptor subunit [K03585]
* EJN92_04055: efflux RND transporter periplasmic adaptor subunit [K03585]
* EJN92_04185: efflux RND transporter periplasmic adaptor subunit [K03585]
* EJN92_05595: efflux RND transporter periplasmic adaptor subunit [K03585]
* EJN92_06105: efflux RND transporter periplasmic adaptor subunit [K03585]
* EJN92_06195: efflux RND transporter periplasmic adaptor subunit [K03585]
* EJN92_06285: efflux RND transporter periplasmic adaptor subunit [K03585]
* EJN92_16235: efflux RND transporter periplasmic adaptor subunit [K03585]
* EJN92_02790: efflux RND transporter permease subunit [K18138]
* EJN92_04050: efflux RND transporter permease subunit [K18138]
* EJN92_04180: efflux RND transporter permease subunit [K18138]
* EJN92_05600: multidrug efflux RND transporter permease subunit [K18138]
* EJN92_06100: efflux RND transporter permease subunit [K18138]
* EJN92_06200: efflux RND transporter permease subunit [K18138]
* EJN92_06290: efflux RND transporter permease subunit [K18138]
* EJN92_16240: multidrug efflux RND transporter permease subunit [K18138]
* EJN92_00785: TolC family protein [K12340]
* EJN92_03935: TolC family protein [K12340]
* EJN92_04165: channel protein TolC [K12340]
* EJN92_17540: acyl-ACP--UDP-N-acetylglucosamine O-acyltransferase [K00677; EC 2.3.1.129]

Name of this pathway: Cationic antimicrobial peptide (CAMP) resistance - Neoundibacterium parvum
KEGG pathway upv01503
Class: Human Diseases > Drug resistance: antimicrobial
